MapMan bin: Vesicle trafficking > multi-pathway trafficking regulation > target membrane fusion > SNARE membrane fusion complexes > R-type SNARE longin components
Species: Oryza sativa Japonica Group
Database: MapMan bin assignment (MapMan store resource 541)
Identifier: 22.5.3.1.5
Parent bin: Vesicle trafficking > multi-pathway trafficking regulation > target membrane fusion > SNARE membrane fusion complexes
Child terms with annotated genes: Vesicle trafficking > multi-pathway trafficking regulation > target membrane fusion > SNARE membrane fusion complexes > R-type SNARE longin components > VAMP7-group component (9); Vesicle trafficking > multi-pathway trafficking regulation > target membrane fusion > SNARE membrane fusion complexes > R-type SNARE longin components > YKT6-group component (2); Vesicle trafficking > multi-pathway trafficking regulation > target membrane fusion > SNARE membrane fusion complexes > R-type SNARE longin components > SEC22-group component (4)

Vesicle trafficking > multi-pathway trafficking regulation > target membrane fusion > SNARE membrane fusion complexes > R-type SNARE longin components > VAMP7-group component (9):
LOC4331049, LOC4331733, LOC4334472, LOC4340278, LOC4342638, LOC4342836, LOC4346309, LOC4348130, LOC4352920

Vesicle trafficking > multi-pathway trafficking regulation > target membrane fusion > SNARE membrane fusion complexes > R-type SNARE longin components > YKT6-group component (2):
- LOC4324461 (VAMP-like protein YKT61)
- LOC4325070 (VAMP-like protein YKT61)

Vesicle trafficking > multi-pathway trafficking regulation > target membrane fusion > SNARE membrane fusion complexes > R-type SNARE longin components > SEC22-group component (4):
- LOC9270655 (25.3 kDa vesicle transport protein SEC22-1)
- LOC9271327 (25.3 kDa vesicle transport protein SEC22-1)
- LOC4334384 (25.3 kDa vesicle transport protein SEC22-1)
- LOC4345231 (pentatricopeptide repeat-containing protein At5g65560)
